EMBL GEMs Asticcacaulis biprosthecum C19: Inorganic Ion Transport and Metabolism
Organism: Asticcacaulis biprosthecum C19
40 reactions and 34 genes.
The model file names no subsystems; reactions are grouped by the subsystem or pathway that their identifiers have in BiGG, VMH, KEGG or MetaCyc, so a group may be only a fragment of its pathway.

1. Calcium (Ca+2) transport out via proton antiport (periplasm) (CA2t3pp)
   Calcium [cytosol] + H+ [periplasm] -> H+ [cytosol] + Calcium [periplasm]
   Genes: WP_006273287.1

2. Calcium / sodium antiporter (1:1) (CAt6pp)
   Calcium [cytosol] + Sodium [periplasm] <-> Sodium [cytosol] + Calcium [periplasm]
   Genes: WP_006272444.1

3. Chloride transport out via proton antiport (2:1) (periplasm) (CLt3_2pp)
   H+ [cytosol] + 2 Chloride [periplasm] -> 2 Chloride [cytosol] + H+ [periplasm]

4. Cuprous Oxidase (Cu+1) (CU1Opp), EC 1.16.3
   4 Cu+ + 4 H+ + O2 -> 4 Cu2+ + 2 H2O  (periplasm)
   Genes: WP_006270739.1

5. Copper transport in via permease (no H+) (CU2tpp)
   Cu2+ [periplasm] -> Cu2+ [cytosol]

6. Copper (Cu+2) ABC transporter (periplasm) (CU2abcpp), EC 3.6.3.4
   ATP [cytosol] + Cu2+ [cytosol] + H2O [cytosol] -> ADP [cytosol] + H+ [cytosol] + Phosphate [cytosol] + Cu2+ [periplasm]
   Genes: WP_006270842.1 or WP_040308429.1

7. Fe-enterobactin transport via ABC system (periplasm) (FEENTERabcpp), EC 3.6.3.34
   ATP [cytosol] + H2O [cytosol] + Fe-enterobactin [periplasm] -> ADP [cytosol] + Fe-enterobactin [cytosol] + H+ [cytosol] + Phosphate [cytosol]

8. Fe-enterobactin reduction (Fe(III)-unloading) (FEENTERR1)
   FADH2 + 2 Fe-enterobactin -> 2 Enterochelin + FAD + 2 Fe2+ + 2 H+  (cytosol)

9. Enterochelin transport (secretion periplasm) (FEENTERtex)
   Enterochelin [periplasm] + H+ [periplasm] -> H+ [cytosol] + Enterochelin [extracellular space]
   Genes: WP_006273781.1 or WP_006274151.1

10. Ferroxidase (FEROpp), EC 1.16.3.1
   4 Fe2+ + 4 H+ + O2 -> 4 Fe3+ + 2 H2O  (periplasm)
   Genes: WP_006270739.1

11. Mercury (Hg+2) ABC transporter (periplasm) (HG2abcpp)
   ATP [cytosol] + H2O [cytosol] + Hg2+ [cytosol] -> ADP [cytosol] + H+ [cytosol] + Phosphate [cytosol] + Hg2+ [periplasm]
   Genes: WP_040308429.1

12. Magnesium (+2) transport in via diffusion (MG2tpp)
   Magnesium [periplasm] -> Magnesium [cytosol]
   Genes: WP_006272426.1

13. Magnesium (Mg+2) ABC transporter (ubtake, periplasm) (MG2uabcpp), EC 3.6.3.2
   ATP [cytosol] + H2O [cytosol] + Magnesium [periplasm] -> ADP [cytosol] + H+ [cytosol] + Magnesium [cytosol] + Phosphate [cytosol]
   Genes: WP_006271809.1 or WP_006273010.1 or WP_006273937.1

14. Manganese (Mn+2) transport out via proton antiport (periplasm) (MN2t3pp)
   Mn2+ [cytosol] + H+ [periplasm] -> H+ [cytosol] + Mn2+ [periplasm]
   Genes: WP_006273524.1

15. Molybdate transport via ABC system (periplasm) (MOBDabcpp), EC 3.6.3.29
   ATP [cytosol] + H2O [cytosol] + Molybdate [periplasm] -> ADP [cytosol] + H+ [cytosol] + Molybdate [cytosol] + Phosphate [cytosol]
   Genes: (WP_006274641.1 and WP_006274642.1 and WP_006274644.1) or (WP_006272689.1 and WP_006272690.1 and WP_050808233.1 and WP_083811439.1)

16. Sodium proton antiporter (H:NA is 2) (periplasm) (NAt3_2pp)
   Sodium [cytosol] + 2 H+ [periplasm] -> 2 H+ [cytosol] + Sodium [periplasm]
   Genes: WP_006272447.1

17. Sodium transport out via proton antiport (cytoplasm to periplasm) (NAt3pp)
   Sodium [cytosol] + H+ [periplasm] -> H+ [cytosol] + Sodium [periplasm]
   Genes: WP_006273287.1 or WP_006275044.1

18. Ammonia reversible transport (periplasm) (NH4tpp)
   Ammonium [periplasm] <-> Ammonium [cytosol]
   Genes: WP_006271500.1 (can also be spontaneous)

19. O2 transport via diffusion (periplasm) (O2tpp)
   O2 [periplasm] <-> O2 [cytosol]
   Genes: none (spontaneous)

20. Phosphate transport via ABC system (uptake, periplasm) (PIuabcpp), EC 3.6.3.27
   ATP [cytosol] + H2O [cytosol] + Phosphate [periplasm] -> ADP [cytosol] + H+ [cytosol] + 2 Phosphate [cytosol]
   Genes: WP_006273779.1 and WP_006273780.1 and WP_006273781.1 and WP_040309290.1

21. Salmochelin S4 Fe III transport via ABC system periplasm (SALCHS4FEabcpp)
   ATP [cytosol] + H2O [cytosol] + Salmochelin-S4-Fe-III [periplasm] -> ADP [cytosol] + H+ [cytosol] + Phosphate [cytosol] + Salmochelin-S4-Fe-III [cytosol]

22. Salmochelin S4 Fe III reduction Fe III unloading (SALCHS4FER1)
   FADH2 + 2 Salmochelin-S4-Fe-III -> FAD + 2 Fe2+ + 2 H+ + 2 Salmochelin-S4  (cytosol)

23. Salmochelin S4 transport secretion periplasm (SALCHS4tex)
   H+ [periplasm] + Salmochelin-S4 [periplasm] -> H+ [cytosol] + Salmochelin-S4 [extracellular space]

24. Sulfate transport via ABC system (periplasm) (SULabcpp), EC 3.6.3.25
   ATP [cytosol] + H2O [cytosol] + Sulfate [periplasm] -> ADP [cytosol] + H+ [cytosol] + Phosphate [cytosol] + Sulfate [cytosol]
   Genes: (WP_006274641.1 and WP_006274642.1 and WP_006274644.1) or (WP_006272675.1 and WP_006272689.1 and WP_006272690.1 and WP_083811439.1) or (WP_006272689.1 and WP_006272690.1 and WP_050808233.1 and WP_083811439.1)

25. Thiosulfate transport via ABC system (periplasm) (TSULabcpp), EC 3.6.3.25
   ATP [cytosol] + H2O [cytosol] + Thiosulfate [periplasm] -> ADP [cytosol] + H+ [cytosol] + Phosphate [cytosol] + Thiosulfate [cytosol]
   Genes: (WP_006272675.1 and WP_006272689.1 and WP_006272690.1 and WP_083811439.1) or (WP_006272689.1 and WP_006272690.1 and WP_050808233.1 and WP_083811439.1)

26. Cadmium (Cd+2) ABC transporter (periplasm) (CD2abcpp), EC 3.6.3.46
   ATP [cytosol] + Cadmium [cytosol] + H2O [cytosol] -> ADP [cytosol] + H+ [cytosol] + Phosphate [cytosol] + Cadmium [periplasm]
   Genes: WP_040308429.1

27. Cadmium (+2) transport in via permease (no H+) (CD2tpp)
   Cadmium [periplasm] -> Cadmium [cytosol]

28. Cadmium (Cd+2) transport out via proton antiport (periplasm) (CD2t3pp)
   Cadmium [cytosol] + H+ [periplasm] -> H+ [cytosol] + Cadmium [periplasm]
   Genes: WP_006273524.1

29. Cobalt (Co+2) ABC transporter (periplasm) (COBALT2abcpp)
   ATP [cytosol] + Co2+ [cytosol] + H2O [cytosol] -> ADP [cytosol] + H+ [cytosol] + Phosphate [cytosol] + Co2+ [periplasm]
   Genes: WP_040308429.1

30. Cobalt transport in via permease (no H+) (COBALT2tpp)
   Co2+ [periplasm] -> Co2+ [cytosol]
   Genes: WP_006272426.1

31. Cobalt (Co+2) transport out via proton antiport (periplasm) (COBALT2t3pp)
   Co2+ [cytosol] + H+ [periplasm] -> H+ [cytosol] + Co2+ [periplasm]
   Genes: WP_006273524.1

32. Potassium ABC transporter (periplasm) (Kabcpp), EC 3.6.3.12
   ATP [cytosol] + H2O [cytosol] + Potassium [periplasm] -> ADP [cytosol] + H+ [cytosol] + Potassium [cytosol] + Phosphate [cytosol]
   Genes: WP_006274051.1 and WP_040309503.1 and WP_040309639.1

33. Potassium transport out via proton antiport (periplasm) (Kt3pp)
   Potassium [cytosol] + H+ [periplasm] -> H+ [cytosol] + Potassium [periplasm]
   Genes: WP_006271755.1 or WP_006273287.1 or WP_006274000.1 or WP_006274478.1

34. Potassium transport in via proton symport (periplasm) (Kt2pp)
   H+ [periplasm] + Potassium [periplasm] -> H+ [cytosol] + Potassium [cytosol]
   Genes: WP_006271215.1 or WP_006272411.1

35. Nickle (Ni+2) ABC transporter (periplasm) (NI2abcpp), EC 3.6.3.24
   ATP [cytosol] + H2O [cytosol] + Nickel [cytosol] -> ADP [cytosol] + H+ [cytosol] + Phosphate [cytosol] + Nickel [periplasm]
   Genes: WP_040308429.1

36. Nickel (+2) transport in via permease (no H+) (NI2tpp)
   Nickel [periplasm] -> Nickel [cytosol]
   Genes: WP_006272426.1

37. Nickle (Ni+2) transport out via proton antiport (periplasm) (NI2t3pp)
   Nickel [cytosol] + H+ [periplasm] -> H+ [cytosol] + Nickel [periplasm]
   Genes: WP_006273524.1

38. Zinc (Zn+2) ABC transporter, efflux (periplasm) (ZN2abcpp), EC 3.6.3.5
   ATP [cytosol] + H2O [cytosol] + Zinc [cytosol] -> ADP [cytosol] + H+ [cytosol] + Phosphate [cytosol] + Zinc [periplasm]
   Genes: WP_040308429.1

39. Zinc transport in via permease (no H+) (ZN2tpp)
   Zinc [periplasm] -> Zinc [cytosol]

40. Zinc (Zn+2) transport out via proton antiport (periplasm) (ZN2t3pp)
   Zinc [cytosol] + H+ [periplasm] -> H+ [cytosol] + Zinc [periplasm]
   Genes: WP_006273524.1

Genes: WP_006273287.1, WP_006272444.1, WP_040308429.1, WP_006273524.1, WP_006272426.1, WP_006270739.1, WP_006270842.1, WP_006273781.1, WP_006274151.1, WP_006274051.1, WP_040309503.1, WP_040309639.1, WP_006271215.1, WP_006272411.1, WP_006271755.1, WP_006274000.1, WP_006274478.1, WP_006271809.1, WP_006273010.1, WP_006273937.1, WP_006274641.1, WP_006274642.1, WP_006274644.1, WP_006272689.1, WP_006272690.1, WP_050808233.1, WP_083811439.1, WP_006272447.1, WP_006275044.1, WP_006271500.1, WP_006273779.1, WP_006273780.1, WP_040309290.1, WP_006272675.1